L-isoleucine biosynthesis I (from threonine)

Organism: Oryza meridionalis
Source: OmeridionalisCyc enzyme list, placed on PMN pathways by enzyme name (computationally predicted pathway/genome database)

Reaction steps:
1. L-threonine => (Z)-2-aminobutenoate + H2O (RXN-15122)
   enzyme: threonine deaminase, encoded by OMERI03G28410
2. (Z)-2-aminobutenoate => 2-iminobutanoate (RXN-15121; spontaneous)
3. 2-iminobutanoate + H2O => 2-oxobutanoate + ammonium (EC 3.5.99.10; RXN-15123; spontaneous)
   follows step 1
4. H+ + pyruvate + 2-oxobutanoate => (S)-2-aceto-2-hydroxybutanoate + CO2 (EC 2.2.1.6; ACETOOHBUTSYN-RXN)
   no enzyme is linked to this step in the database
   follows step 1
5. H+ + (S)-2-aceto-2-hydroxybutanoate + NADPH => (R)-2,3-dihydroxy-3-methylpentanoate + NADP+ (EC 1.1.1.86; ACETOOHBUTREDUCTOISOM-RXN)
   no enzyme is linked to this step in the database
6. (R)-2,3-dihydroxy-3-methylpentanoate => (3S)-3-methyl-2-oxopentanoate + H2O (EC 4.2.1.9; DIHYDROXYMETVALDEHYDRAT-RXN)
   no enzyme is linked to this step in the database
7. L-glutamate + (3S)-3-methyl-2-oxopentanoate => L-isoleucine + 2-oxoglutarate (EC 2.6.1.42; BRANCHED-CHAINAMINOTRANSFERILEU-RXN)
   no enzyme is linked to this step in the database

Genes (1): OMERI03G28410

Identifier: ILEUSYN-PWY
Pathway class: L-isoleucine Biosynthesis
Part of: superpathway of branched chain amino acid biosynthesis; superpathway of L-isoleucine biosynthesis I; superpathway of isoleucine and valine biosynthesis
Linked pathways: L-threonine -> L-threonine biosynthesis
Evidence in the reference record: experimental

Summary (from the reference record of this pathway):
All three branched-chain amino acids, leucine, isoleucine and valine, are essential amino acids, which human and animals must obtain from their diet. The biosynthesis pathways in plants are largely inferred from microbial pathways. Valine and leucine are both derived from pyruvate. Their biosynthesis shares the same initial steps. On the other hand, isoleucine is derived from threonine. However, the isoleucine biosynthesis pathway is almost parallel to valine biosynthesis, except for its first step which involves a threonine deaminase. These two pathways share four common enzymes, each enzyme has dual substrate specificity. Many steps in the branched-chain amino acid biosynthesis pathways are commercially significant targets for herbicides. They include threonine deaminase, acetolactate synthase, and ketol-acid reductoisomerase. This pathway occurs in plastids.
